Tetrahydrofolate biosynthesis in Rathayibacter tritici

Class: Cofactor biosynthesis. Proteins placed by automatic annotation (unreviewed entries).

Sub-pathway: 2-amino-4-hydroxy-6-hydroxymethyl-7,8-dihydropteridine diphosphate from 7,8-dihydroneopterin triphosphate
Step 3 of 4: dihydroneopterin aldolase (EC 4.1.2.25). Genes: A6122_2472 (A0A160KW05)
  7,8-dihydroneopterin = 6-hydroxymethyl-7,8-dihydropterin + glycolaldehyde [RHEA:10540]
Step 4 of 4: 2-amino-4-hydroxy-6-hydroxymethyldihydropteridine diphosphokinase (EC 2.7.6.3). Genes: A6122_2471 (A0A160KV71)
  6-hydroxymethyl-7,8-dihydropterin + ATP = (7,8-dihydropterin-6-yl)methyl diphosphate + AMP + H(+) [RHEA:11412]

Sub-pathway: 7,8-dihydrofolate from 2-amino-4-hydroxy-6-hydroxymethyl-7,8-dihydropteridine diphosphate and 4-aminobenzoate
Step 1 of 2: dihydropteroate synthase (EC 2.5.1.15). Genes: A6122_2473 (A0A160KV91)
  (7,8-dihydropterin-6-yl)methyl diphosphate + 4-aminobenzoate = 7,8-dihydropteroate + diphosphate [RHEA:19949]
